MapMan bin: Plant reproduction > endosperm formation > transcriptional regulator *(ZHOUPI)
Species: Solanum tuberosum
Database: MapMan bin assignment (Mercator4 v7, UniTato)
Identifier: 28.4.3
Parent bin: Plant reproduction > endosperm formation

Genes assigned to this bin (6):
- Soltu.DM.01G011450
- Soltu.DM.01G017950
- Soltu.DM.01G047360
- Soltu.DM.01G047370
- Soltu.DM.01G047380
- Soltu.DM.01G047390
